Methane metabolism - Halobacteroides halobius
KEGG pathway hhl00680
Organism: Halobacteroides halobius (Prokaryotes > Bacteria > Clostridia > Halobacteroides)
Genes are placed on KEGG's reference pathway by orthology. The organism may not use every step.
Only part of this genome's gene assignments is listed here.
Class: Metabolism > Energy metabolism

Methane is metabolized principally by methanotrophs and methanogens in the global carbon cycle. Methanotrophs consume methane as the only source of carbon, while methanogens produce methane as a metabolic byproduct. Methylotrophs, which are microorganisms that can obtain energy for growth by oxidizing one-carbon compounds, such as methanol and methane, are situated between methanotrophs and methanogens. Methanogens can obtain energy for growth by converting a limited number of substrates to methane under anaerobic conditions. Three types of methanogenic pathways are known: CO2 to methane, methanol to methane, and acetate to methane. Methanogens use 2-mercaptoethanesulfonate (CoM; coenzyme M) as the terminal methyl carrier in methanogenesis and have four enzymes for CoM biosynthesis. Coenzyme B-Coenzyme M heterodisulfide reductase (Hdr), requiring for the final reaction steps of methanogenic pathway, is divided into two types: cytoplasmic HdrABC in most methanogens and membrane-bound HdrED in Methanosarcina species. In methanotrophs and methyltrophs methane is oxidized to form formaldehyde, which is at the diverging point for further oxidation to CO2 for energy source and assimilation for biosynthesis. There are three pathways that convert formaldehyde to C2 or C3 compounds: serine pathway, ribulose monophosphate pathway, and xylulose monophosphate pathway. The first two pathways are found in prokaryotes and the third is found in yeast. As a special case of methylotrophs, various amines can be used as carbon sources in trimethylamine metabolism.

Formaldehyde assimilation, ribulose monophosphate pathway (module M00345, partly present)
(1) D-Ribulose 5-phosphate + Formaldehyde => D-arabino-Hex-3-ulose 6-phosphate. Reaction R05338.
(2) D-arabino-Hex-3-ulose 6-phosphate <=> D-Fructose 6-phosphate (R05339, EC 5.3.1.27). Catalysed by 6-phospho-3-hexuloisomerase: Halha_2326.
(3) D-Fructose 6-phosphate => D-Fructose 1,6-bisphosphate. ATP + D-Fructose 6-phosphate <=> ADP + D-Fructose 1,6-bisphosphate (R00756, EC 2.7.1.11). Catalysed by 6-phosphofructokinase 1: Halha_0398.
(4) D-Fructose 1,6-bisphosphate <=> D-Glyceraldehyde 3-phosphate. D-Fructose 1,6-bisphosphate <=> Glycerone phosphate + D-Glyceraldehyde 3-phosphate (R01068, EC 4.1.2.13). Catalysed by fructose-bisphosphate aldolase, class II: Halha_2484, Halha_2508.

Further reactions
* Glycine => L-Serine. 5,10-Methylenetetrahydrofolate + Glycine + H2O <=> Tetrahydrofolate + L-Serine (R00945, EC 2.1.2.1). Catalysed by glycine hydroxymethyltransferase: Halha_2471.
* 2-Phospho-D-glycerate <=> Phosphoenolpyruvate. 2-Phospho-D-glycerate <=> Phosphoenolpyruvate + H2O (R00658, EC 4.2.1.11). Catalysed by enolase 1/2/3: Halha_2106.
* Acetate <=> Acetyl phosphate. ATP + Acetate <=> ADP + Acetyl phosphate (R00315, EC 2.7.2.1). Catalysed by acetate kinase: Halha_1426, Halha_2192.
* Acetyl phosphate <=> Acetyl-CoA. Acetyl-CoA + Orthophosphate <=> CoA + Acetyl phosphate (R00230, EC 2.3.1.8). Catalysed by phosphate acetyltransferase: Halha_1427.
* Phosphoenolpyruvate => (2R)-O-Phospho-3-sulfolactate. (2R)-O-Phospho-3-sulfolactate <=> Sulfite + Phosphoenolpyruvate (R07476, EC 4.4.1.19). Catalysed by phosphosulfolactate synthase: Halha_1510.
* (2R)-O-Phospho-3-sulfolactate => (2R)-3-Sulfolactate. (2R)-O-Phospho-3-sulfolactate + H2O <=> (2R)-3-Sulfolactate + Orthophosphate (R05789, EC 3.1.3.71). Catalysed by 2-phosphosulfolactate phosphatase: Halha_1509.
* D-Fructose 1,6-bisphosphate => D-Fructose 6-phosphate. D-Fructose 1,6-bisphosphate + H2O <=> D-Fructose 6-phosphate + Orthophosphate (R00762, EC 3.1.3.11). Catalysed by fructose-1,6-bisphosphatase II: Halha_1874, Halha_2483.
* 3-Phospho-D-glycerate => 3-Phosphonooxypyruvate. 3-Phospho-D-glycerate + NAD+ <=> 3-Phosphonooxypyruvate + NADH + H+ (R01513, EC 1.1.1.95). Catalysed by D-3-phosphoglycerate dehydrogenase / 2-oxoglutarate reductase: Halha_0026, Halha_2528.
* CO2 <=> CO. CO + H2O + 2 Oxidized ferredoxin <=> CO2 + 2 Reduced ferredoxin + 2 H+ (R07157, EC 1.2.7.4). Catalysed by anaerobic carbon-monoxide dehydrogenase iron sulfur subunit: Halha_1239; anaerobic carbon-monoxide dehydrogenase catalytic subunit: Halha_1234.
* L-Serine => 5,10-Methylenetetrahydromethanopterin. L-Serine + 5,6,7,8-Tetrahydromethanopterin <=> 5,10-Methylenetetrahydromethanopterin + Glycine + H2O (R09099, EC 2.1.2.1). Catalysed by glycine hydroxymethyltransferase: Halha_2471.
* 2-Phospho-D-glycerate <=> 3-Phospho-D-glycerate (R01518, EC 5.4.2.12). Catalysed by 2,3-bisphosphoglycerate-independent phosphoglycerate mutase: Halha_2107.
* Acetyl-CoA => Pyruvate. 2 Reduced ferredoxin + Acetyl-CoA + CO2 + 2 H+ <=> 2 Oxidized ferredoxin + Pyruvate + CoA (R01196, EC 1.2.7.1). Catalysed by pyruvate ferredoxin oxidoreductase alpha subunit: Halha_0053; pyruvate ferredoxin oxidoreductase beta subunit: Halha_0054; pyruvate ferredoxin oxidoreductase delta subunit: Halha_0052; pyruvate ferredoxin oxidoreductase gamma subunit: Halha_0051.
